Paraburkholderia_fungorum_MAG_02_testmultiplegenomes (TheMEMOLab/SalmonMicrobialGenomeAtlas_SMGA): Benzoate degradation
Organism: Paraburkholderia fungorum
8 reactions and 16 genes.
The model file names no subsystems; reactions are grouped by the subsystem or pathway that their identifiers have in BiGG, VMH, KEGG or MetaCyc, so a group may be only a fragment of its pathway.

1. Catechol oxygen 1 2 oxidoreductasedecyclizing, EC 1.13.11.1
   O2 + Catechol => 2 H+ + Cis,cis-Muconate  (cytosol)
   Genes: Paraburkholderia_fungorum_MAG_02__testmultiplegenomes.RAST.CDS.5835

2. 4 hydroxybenzoate NADPH oxygen oxidoreductase 3 hydroxylating, EC 1.14.13.2, 1.14.13.33
   H+ + O2 + NADPH + 4-Hydroxybenzoate => H2O + NADP+ + 34dhb  (cytosol)
   Genes: Paraburkholderia_fungorum_MAG_02__testmultiplegenomes.RAST.CDS.5612

3. Protocatechuate oxygen 3 4 oxidoreductase decyclizing, EC 1.13.11.3
   O2 + 34dhb => 2 H+ + 3cmuc  (cytosol)
   Genes: Paraburkholderia_fungorum_MAG_02__testmultiplegenomes.RAST.CDS.6685 or Paraburkholderia_fungorum_MAG_02__testmultiplegenomes.RAST.CDS.6684

4. 2 Carboxy 2 5 dihydro 5 oxofuran 2 acetate lyase decyclizing, EC 5.5.1.2
   2c25dho <=> H+ + 3cmuc  (cytosol)
   Genes: Paraburkholderia_fungorum_MAG_02__testmultiplegenomes.RAST.CDS.7465

5. S 3 Hydroxybutanoyl CoA NADP plus oxidoreductase, EC 1.1.1.157
   H+ + NADPH + Acetoacetyl-CoA => NADP+ + (S)-3-Hydroxybutanoyl-CoA  (cytosol)
   Genes: Paraburkholderia_fungorum_MAG_02__testmultiplegenomes.RAST.CDS.5970

6. 4 Carboxymuconolactone carboxy lyase, EC 4.1.1.44
   H+ + 2c25dho => CO2 + 5-Oxo-4,5-dihydrofuran-2-acetate  (cytosol)
   Genes: Paraburkholderia_fungorum_MAG_02__testmultiplegenomes.RAST.CDS.1921 or Paraburkholderia_fungorum_MAG_02__testmultiplegenomes.RAST.CDS.931 or Paraburkholderia_fungorum_MAG_02__testmultiplegenomes.RAST.CDS.7467 or Paraburkholderia_fungorum_MAG_02__testmultiplegenomes.RAST.CDS.6176

7. 4 carboxymethylbut 3 en 4 olide enol lactonohydrolase, EC 3.1.1.24
   H2O + 5-Oxo-4,5-dihydrofuran-2-acetate => H+ + 3-Oxoadipate  (cytosol)
   Genes: Paraburkholderia_fungorum_MAG_02__testmultiplegenomes.RAST.CDS.7466 or Paraburkholderia_fungorum_MAG_02__testmultiplegenomes.RAST.CDS.7568

8. Succinyl CoA 3 oxoadipate CoA transferase, EC 2.8.3.6
   5 H+ + Succinyl-CoA + 3-Oxoadipate <=> Succinate + 3-Oxoadipyl-CoA  (cytosol)
   Genes: Paraburkholderia_fungorum_MAG_02__testmultiplegenomes.RAST.CDS.1096 or Paraburkholderia_fungorum_MAG_02__testmultiplegenomes.RAST.CDS.1097 or Paraburkholderia_fungorum_MAG_02__testmultiplegenomes.RAST.CDS.7463 or Paraburkholderia_fungorum_MAG_02__testmultiplegenomes.RAST.CDS.7464

Genes: Paraburkholderia_fungorum_MAG_02__testmultiplegenomes.RAST.CDS.5835, Paraburkholderia_fungorum_MAG_02__testmultiplegenomes.RAST.CDS.5612, Paraburkholderia_fungorum_MAG_02__testmultiplegenomes.RAST.CDS.6685, Paraburkholderia_fungorum_MAG_02__testmultiplegenomes.RAST.CDS.6684, Paraburkholderia_fungorum_MAG_02__testmultiplegenomes.RAST.CDS.5970, Paraburkholderia_fungorum_MAG_02__testmultiplegenomes.RAST.CDS.1096, Paraburkholderia_fungorum_MAG_02__testmultiplegenomes.RAST.CDS.1097, Paraburkholderia_fungorum_MAG_02__testmultiplegenomes.RAST.CDS.7463, Paraburkholderia_fungorum_MAG_02__testmultiplegenomes.RAST.CDS.7464, Paraburkholderia_fungorum_MAG_02__testmultiplegenomes.RAST.CDS.7466, Paraburkholderia_fungorum_MAG_02__testmultiplegenomes.RAST.CDS.7568, Paraburkholderia_fungorum_MAG_02__testmultiplegenomes.RAST.CDS.7465, Paraburkholderia_fungorum_MAG_02__testmultiplegenomes.RAST.CDS.1921, Paraburkholderia_fungorum_MAG_02__testmultiplegenomes.RAST.CDS.931, Paraburkholderia_fungorum_MAG_02__testmultiplegenomes.RAST.CDS.7467, Paraburkholderia_fungorum_MAG_02__testmultiplegenomes.RAST.CDS.6176